UMP biosynthesis via salvage pathway in Glycomyces sambucus

Class: Pyrimidine metabolism. Proteins placed by automatic annotation (unreviewed entries).

Sub-pathway: UMP from uracil
Step 1 of 1: uracil phosphoribosyltransferase (EC 2.4.2.9). Genes: SAMN05216298_2398 (A0A1G9GSK2)
  UMP + diphosphate = 5-phospho-alpha-D-ribose 1-diphosphate + uracil [RHEA:13017]
